AGORA2 Collinsella aerofaciens ERR2230102: Vitamin B12 metabolism
Organism: Collinsella aerofaciens ERR2230102
24 reactions and 10 genes.

1. Cobinamide adenyltransferase, EC 2.5.1.17
   ATP + Cobinamide + proton <-> Adenosyl cobinamide + triphosphate(5-)  (cytosol)
   Genes: ERR2230102.contigs.RAST.CDS.1970

2. Adenosyl cobinamide kinase, EC 2.7.1.156
   Adenosyl cobinamide + ATP -> Adenosyl cobinamide phosphate + ADP + proton  (cytosol)
   Genes: ERR2230102.contigs.RAST.CDS.1964

3. Adenosyl cobinamide phosphate guanyltransferase, EC 2.7.1.156
   Adenosyl cobinamide phosphate + GTP + proton -> Adenosine-GDP-cobinamide + Diphosphate  (cytosol)
   Genes: ERR2230102.contigs.RAST.CDS.1964

4. Adenosylcobalamin 5-phosphate synthase, EC 3.1.3.73
   Adenosine-GDP-cobinamide + N1-(alpha-D-ribosyl)-5,6-dimethylbenzimidazole -> Adenosylcobalamin + GMP + proton  (cytosol)
   Genes: ERR2230102.contigs.RAST.CDS.1965

5. Adenosyl cobinamide kinase (GTP), EC 2.7.1.156
   Adenosyl cobinamide + GTP -> Adenosyl cobinamide phosphate + GDP + proton  (cytosol)
   Genes: ERR2230102.contigs.RAST.CDS.1964

6. precorrin-8X methylmutase, EC 5.4.1.2
   cobalt-precorrin 8 <-> Cobyrinate  (cytosol)
   Genes: ERR2230102.contigs.RAST.CDS.1971

7. Oxygen Independent coproporphyrinogen-III oxidase, EC 1.3.99.22
   2 S-Adenosyl-L-methionine + Coproporphyrinogen III -> 2 Carbon dioxide + 2 5-Deoxyadenosine + 2 L-methionine + Protoporphyrinogen IX  (cytosol)

8. protoporphyrinogen oxidase (anaerobic), EC 1.3.3.4
   3 Fumarate + Protoporphyrinogen IX -> Protoporphyrin + 3 Succinate  (cytosol)

9. cob(I)yrinic acid a,c-diamide adenosyltransferase, EC 2.5.1.17
   ATP + Cob(I)yrinate a,c diamide + proton -> Adenosyl cobyrinate diamide + triphosphate(5-)  (cytosol)
   Genes: ERR2230102.contigs.RAST.CDS.1970

10. adenosylcobyric acid synthase (glutamine-hydrolysing), EC 6.3.5.10
   Adenosyl cobyrinate diamide + 4 ATP + 4 L-glutamine + 4 Water -> adenosyl-cobyric acid + 4 ADP + 4 L-glutamate + 4 proton + 4 hydrogenphosphate  (cytosol)
   Genes: ERR2230102.contigs.RAST.CDS.1969

11. adenosylcobinamide-phosphate synthase, EC 6.3.1.10
   adenosyl-cobyric acid + 1-Aminopropan-2-ol + ATP -> Adenosyl cobinamide + ADP + proton + hydrogenphosphate  (cytosol)
   Genes: ERR2230102.contigs.RAST.CDS.1967

12. adenosylcobinamide-phosphate synthase, EC 6.3.1.10
   adenosyl-cobyric acid + D-1-Aminopropan-2-ol O-phosphate + ATP -> Adenosyl cobinamide phosphate + ADP + proton + hydrogenphosphate  (cytosol)
   Genes: ERR2230102.contigs.RAST.CDS.1967

13. precorrin-3B C17-methyltransferase, EC 2.1.1.131
   S-Adenosyl-L-methionine + Precorrin 3B -> S-Adenosyl-L-homocysteine + 3 proton + Precorrin 4  (cytosol)
   Genes: ERR2230102.contigs.RAST.CDS.1960

14. precorrin-4 C11-methyltransferase, EC 2.1.1.133
   S-Adenosyl-L-methionine + Precorrin 4 -> S-Adenosyl-L-homocysteine + proton + Precorrin 5  (cytosol)
   Genes: ERR2230102.contigs.RAST.CDS.1956

15. precorrin-8X methylmutase, EC 5.4.1.2
   proton + Precorrin 8 -> Hydrogenobyrinate  (cytosol)
   Genes: ERR2230102.contigs.RAST.CDS.1971

16. alpha-ribazole 5-phosphate phosphatase, EC 3.1.3.-
   N1-(5-Phospho-alpha-D-ribosyl)-5,6-dimethylbenzimidazole + Water -> hydrogenphosphate + N1-(alpha-D-ribosyl)-5,6-dimethylbenzimidazole  (cytosol)

17. uroporphyrinogen methyltransferase, EC 2.1.1.107
   2 S-Adenosyl-L-methionine + Uroporphyrinogen III -> 2 S-Adenosyl-L-homocysteine + dihydrosirohydrochlorin + proton  (cytosol)

18. precorrin-2 C20-methyltransferase, EC 2.1.1.130
   S-Adenosyl-L-methionine + dihydrosirohydrochlorin -> S-Adenosyl-L-homocysteine + proton + Precorrin 3 A  (cytosol)
   Genes: ERR2230102.contigs.RAST.CDS.1958

19. sirohydrochlorin dehydrogenase (NAD), EC 1.3.1.76, 2.1.1.107
   dihydrosirohydrochlorin + Nicotinamide adenine dinucleotide -> proton + Nicotinamide adenine dinucleotide - reduced + sirohydrochlorin  (cytosol)

20. sirohydrochlorin cobaltochelatase, irreversible, EC 4.99.1.3
   Co2+ + sirohydrochlorin -> cobalt-precorrin 2 + proton  (cytosol)
   Genes: ERR2230102.contigs.RAST.CDS.1955

21. precorrin-2 C20-methyltransferase, EC 2.1.1.130
   S-Adenosyl-L-methionine + cobalt-precorrin 2 -> S-Adenosyl-L-homocysteine + cobalt-precorrin 3 + proton  (cytosol)
   Genes: ERR2230102.contigs.RAST.CDS.1958

22. precorrin-3B C17-methyltransferase, EC 2.1.1.131
   S-Adenosyl-L-methionine + cobalt-precorrin 3 -> S-Adenosyl-L-homocysteine + cobalt-precorrin 4  (cytosol)
   Genes: ERR2230102.contigs.RAST.CDS.1960

23. precorrin-4 C11-methyltransferase, EC 2.1.1.133
   S-Adenosyl-L-methionine + cobalt-precorrin 4 -> S-Adenosyl-L-homocysteine + cobalt-precorrin 5 + proton  (cytosol)
   Genes: ERR2230102.contigs.RAST.CDS.1956

24. sirohydrochlorin ferrochelatase, EC 2.1.1.107, 1.3.1.76, 4.99.1.4
   Fe2+ + sirohydrochlorin -> 3 proton + Siroheme  (cytosol)

Genes: ERR2230102.contigs.RAST.CDS.1964, ERR2230102.contigs.RAST.CDS.1967, ERR2230102.contigs.RAST.CDS.1969, ERR2230102.contigs.RAST.CDS.1965, ERR2230102.contigs.RAST.CDS.1970, ERR2230102.contigs.RAST.CDS.1958, ERR2230102.contigs.RAST.CDS.1960, ERR2230102.contigs.RAST.CDS.1956, ERR2230102.contigs.RAST.CDS.1971, ERR2230102.contigs.RAST.CDS.1955